A KEGG organism pathway
Organism: Pelagibacterium nitratireducens (Prokaryotes > Bacteria > Alphaproteobacteria > Pelagibacterium)
Genes are placed on KEGG's reference pathway by orthology. The organism may not use every step.
Only part of this genome's gene assignments is listed here.

[Interactions and regulation (reference wiring, genes placed by orthology)]
- Key: -> activation, -| inhibition, => induced expression, =| repressed expression, --- binding, -+- dissociation, ..> indirect effect, -/- lost interaction, ... state change.
- beta-Lactam antibiotics -| V6617_00040 [mrcA]
- beta-Lactam antibiotics -> oppB/V6617_04320 [oppD] (indirect effect)

[Genes]
- V6617_00040: transglycosylase domain-containing protein [K05366; EC 2.4.99.28, 3.4.16.4]
- oppB (V6617_04310): oligopeptide transport system permease protein [K15581]
- V6617_04320: ABC transporter ATP-binding protein [K15583]

This pathway is beta-Lactam resistance - Pelagibacterium nitratireducens.
KEGG pathway pnf01501
Class: Human Diseases > Drug resistance: antimicrobial

The beta-lactam antibiotics are the most widely used group of antibiotics, which exert their effect by interfering with the structural crosslinking of peptidoglycans in bacterial cell walls. Over the past decades, a rapid increase in the number of beta-lactam-resistant clinical isolates is observed. Bacterial resistance to beta-lactam antibiotics can be achieved by any of the following strategies: producing inactivating enzymes called beta-lactamases, altering the beta-lactam targets of penicillin-binding proteins (PBPs), reducing transport of beta-lactams into the periplasmic space via changes in porins, and using the mechanisms for exclusion of beta-lactams by way of efflux pumps. Resistance may result from intrinsic properties of organisms, through gene mutations, and through plasmid- and transposon-specified genes.
